Pathway: Novobiocin biosynthesis - Aeromonas media
KEGG pathway amed00401
Organism: Aeromonas media (Prokaryotes > Bacteria > other Gammaproteobacteria > Aeromonas)
The steps and any description are KEGG's general ones. This genome's genes are matched to them by orthology.
Only part of this genome's gene assignments is listed here.
Class: Metabolism > Biosynthesis of other secondary metabolites

Reactions
- L-Tyrosine <=> 3-(4-Hydroxyphenyl)pyruvate. L-Tyrosine + 2-Oxoglutarate <=> 3-(4-Hydroxyphenyl)pyruvate + L-Glutamate (R00734, EC 2.6.1.1, 2.6.1.57, 2.6.1.9). Catalysed by aspartate aminotransferase: B224_3173; histidinol-phosphate aminotransferase: B224_2209; aromatic-amino-acid transaminase: B224_5900.
- Prephenate => 3-(4-Hydroxyphenyl)pyruvate. Prephenate + NAD+ <=> 3-(4-Hydroxyphenyl)pyruvate + CO2 + NADH + H+ (R01728, EC 1.3.1.12). Catalysed by chorismate mutase / prephenate dehydrogenase: B224_3456.
